Organism: Fluviicola taffensis DSM 16823, genome GCF_000194605.1 (Bacteroidota); 5 of 7 orthologous groups of one pathway present.

- SsuD, Pyrimidine monooxygenase RutA (COG2141; EC 1.14.99.46): FLUTA_RS18315 (WP_013688403.1, 334 aa), FLUTA_RS19060 (WP_013688540.1, 338 aa)
  (1) uracil + FMNH2 + NADH + O2 = (Z)-3-ureidoacrylate + FMN + NAD(+) + H2O + H(+). (2) thymine + FMNH2 + NADH + O2 = (Z)-2-methylureidoacrylate + FMN + NAD(+) + H2O + H(+)
- RidA, Enamine deaminase RidA (COG0251; EC 3.5.99.10): FLUTA_RS05410 (WP_013685854.1, 129 aa), FLUTA_RS06170 (WP_013685996.1, 144 aa), FLUTA_RS13325 (WP_013687404.1, 125 aa)
  (1) 2-iminobutanoate + H2O = 2-oxobutanoate + NH4(+). (2) 2-iminopropanoate + H2O = pyruvate + NH4(+)
- NfnB, Malonic semialdehyde reductase (COG0778; EC 1.1.1.298): FLUTA_RS03040 (WP_013685376.1, 205 aa), FLUTA_RS14720 (WP_013687686.1, 194 aa), FLUTA_RS16180 (WP_013687977.1, 199 aa), FLUTA_RS17590 (WP_013688257.1, 208 aa)
  3-hydroxypropanoate + NADP(+) = 3-oxopropanoate + NADPH + H(+)
- YdfG, 3-hydroxy acid dehydrogenase (COG4221; 1.1.1.298;EC 1.1.1.381): FLUTA_RS03370 (WP_013685442.1, 254 aa)
  3-hydroxypropanoate + NADP(+) = 3-oxopropanoate + NADPH + H(+); L-allo-threonine + NADP(+) = aminoacetone + CO2 + NADPH
- RutF, NADH-flavin reductase (COG1853; EC 1.5.1.42): FLUTA_RS00820 (WP_013684947.1, 297 aa)
  FMNH2 + NAD(+) = FMN + NADH + 2 H(+)
Not found in this genome: PncA (COG1335), UraA (COG2233)

Pathway or system: Pyrimidine degradation.
